RNA polymerase in Candidatus Atelocyanobacterium thalassa isolate ALOHA

Genome GCF_000025125.1 (Cyanobacteriota); 6 of 16 orthologous groups present.

- RpoA, DNA-directed RNA polymerase, alpha subunit/40 kD subunit (COG0202): UCYN_RS04940 (WP_012954412.1, 314 aa)
- RpoB, DNA-directed RNA polymerase, beta subunit/140 kD subunit (COG0085): UCYN_RS02765 (WP_012953976.1, 1103 aa)
- RpoC, DNA-directed RNA polymerase, beta' subunit/160 kD subunit (COG0086): UCYN_RS02770 (WP_012953977.1, 1303 aa), UCYN_RS04060 (WP_012954233.1, 629 aa)
- RpoD, DNA-directed RNA polymerase, sigma subunit (sigma70/sigma32) (COG0568): UCYN_RS00405 (WP_012953509.1, 420 aa), UCYN_RS05870 (WP_012954599.1, 318 aa)
- RpoE, DNA-directed RNA polymerase specialized sigma subunit, sigma24 family (COG1595): UCYN_RS02315 (WP_012953891.1, 217 aa)
- RpoZ, DNA-directed RNA polymerase, subunit K/omega (COG1758): UCYN_RS01175 (WP_012953662.1, 78 aa)
Not found in this genome: RpoE (COG3343), RpoEps (COG5503), RpoF (COG1460), RpoN (COG1508), FliA (COG1191), RPB5 (COG2012), RPB7 (COG1095), RPB9 (COG1594), RPB11 (COG1761), RPC10 (COG1996)
